Organism: Vreelandella sedimenti. Proteins placed by automatic annotation (unreviewed entries).

Sub-pathway: D-glyceraldehyde 3-phosphate and glycerone phosphate from D-glucose
Step 2 of 4: glucose-6-phosphate isomerase (EC 5.3.1.9). Genes: pgi (HZU72_04120, A0A7Z0N4S9), pgi (HZU72_20480, A0A7Z0NB44), pgi (HZU72_18305, A0A7Z0SN38)
  alpha-D-glucose 6-phosphate = beta-D-fructose 6-phosphate [RHEA:11816]
Step 3 of 4: diphosphate--fructose-6-phosphate 1-phosphotransferase (EC 2.7.1.90). Genes: pfp (HZU72_10665, A0A7Z0N7K5)
  beta-D-fructose 6-phosphate + diphosphate = beta-D-fructose 1,6-bisphosphate + phosphate + H(+) [RHEA:13613]
Step 4 of 4: fructose-bisphosphate aldolase (EC 4.1.2.13). Genes: HZU72_23330 (A0A7Z0NBS3)
  beta-D-fructose 1,6-bisphosphate = D-glyceraldehyde 3-phosphate + dihydroxyacetone phosphate [RHEA:14729]

Sub-pathway: D-glyceraldehyde 3-phosphate from glycerone phosphate
Step 1 of 1: triose-phosphate isomerase (EC 5.3.1.1). Genes: tpiA (HZU72_02175, A0A7Z0N420)
  D-glyceraldehyde 3-phosphate = dihydroxyacetone phosphate [RHEA:18585]

Sub-pathway: pyruvate from D-glyceraldehyde 3-phosphate
Step 2 of 5: phosphoglycerate kinase (EC 2.7.2.3). Genes: pgk (HZU72_23335, A0A7Z0ND12)
  (2R)-3-phosphoglycerate + ATP = (2R)-3-phospho-glyceroyl phosphate + ADP [RHEA:14801]
Step 3 of 5: phosphoglycerate mutase (2,3-diphosphoglycerate-dependent) (EC 5.4.2.11); phosphoglycerate mutase (2,3-diphosphoglycerate-independent) (EC 5.4.2.12). Genes: gpmI (HZU72_04970, A0A7Z0N5X6)
  (2R)-2-phosphoglycerate = (2R)-3-phosphoglycerate [RHEA:15901]
Step 4 of 5: phosphopyruvate hydratase (EC 4.2.1.11). Genes: eno (HZU72_14470, A0A7Z0N9W5), eno (HZU72_11060, A0A7Z0SML3)
  (2R)-2-phosphoglycerate = phosphoenolpyruvate + H2O [RHEA:10164]
Step 5 of 5: pyruvate kinase (EC 2.7.1.40). Genes: pyk (HZU72_11055, A0A7Z0N876), pyk (HZU72_20510, A0A7Z0NB31), pyk (HZU72_22770, A0A7Z0NBJ7), pyk (HZU72_22580, A0A7Z0SQQ7)
  pyruvate + ATP = phosphoenolpyruvate + ADP + H(+) [RHEA:18157]

Pathway: glycolysis (carbohydrate degradation) in Vreelandella sedimenti.
